Spermidine biosynthesis in Pseudomonas meliae

Class: Amine and polyamine biosynthesis. Proteins placed by automatic annotation (unreviewed entries).

Sub-pathway: spermidine from putrescine
Step 1 of 1: spermidine synthase (EC 2.5.1.16). Genes: speE (ALO64_01552, A0A0P9W023)
  S-adenosyl 3-(methylsulfanyl)propylamine + putrescine = S-methyl-5'-thioadenosine + spermidine + H(+) [RHEA:12721]
